Coenzyme metabolism > tetrahydrofolate metabolism > p-aminobenzoate biosynthesis
Gossypium hirsutum, MapMan bin assignment (PLAZA 5.0)

Identifier: 7.5.1
Parent bin: Coenzyme metabolism > tetrahydrofolate metabolism
Child terms with annotated genes: Coenzyme metabolism > tetrahydrofolate metabolism > p-aminobenzoate biosynthesis > aminodeoxychorismate synthase (2); Coenzyme metabolism > tetrahydrofolate metabolism > p-aminobenzoate biosynthesis > aminodeoxychorismate lyase (4)

Coenzyme metabolism > tetrahydrofolate metabolism > p-aminobenzoate biosynthesis > aminodeoxychorismate synthase (2):
Gohir.A10G206600 Gohir.D10G214700

Coenzyme metabolism > tetrahydrofolate metabolism > p-aminobenzoate biosynthesis > aminodeoxychorismate lyase (4):
- Gohir.D05G347100
- Gohir.A04G036300
- Gohir.A06G094900
- Gohir.D06G094400
